Organism: Cryptobacterium curtum DSM 15641, genome GCF_000023845.1 (Actinomycetota); 1 of 11 orthologous groups of one pathway present.

- Gad, Gluconate dehydratase (COG4948; EC 4.2.1.39): CCUR_RS07360 (WP_015778937.1, 1027 aa)
Not found in this genome: Gdh (COG1063), Gld (COG2303), Gnl (COG3386), GntK (COG3265), GntF (COG1070), CutA (COG1529), CutB (COG1319), CutC (COG2080), GckA (COG2379), GarK (COG1929)

Pathway or system: Non-phosphorylated Entner-Doudoroff pathway.
